# Vancomycin resistance - Amycolatopsis albispora
KEGG pathway aab01502
Organism: Amycolatopsis albispora (Prokaryotes > Bacteria > Actinomycetota > Amycolatopsis)
Genes are placed on KEGG's reference pathway by orthology. The organism may not use every step.
Class: Human Diseases > Drug resistance: antimicrobial

Interactions and regulation (reference wiring, genes placed by orthology):
* Vancomycin is linked to A4R43_21415 [vanSAc] (relation type not given).
* A4R43_21415 [vanSAc] activates A4R43_21410 [vanRAc] by phosphorylation.
* A4R43_21410 [vanRAc] induces expression of A4R43_21430 [vanX]/A4R43_33690 [vanX], A4R43_21440 [vanH], vanB and A4R43_21405 [vanY]/A4R43_38765 [vanY].

Genes:
* A4R43_21415: two-component sensor histidine kinase [K18351; EC 2.7.13.3]
* A4R43_21410: DNA-binding response regulator [K18352]
* A4R43_21430: D-Ala-D-Ala dipeptidase VanX [K08641; EC 3.4.13.22]
* A4R43_33690: D-alanyl-D-alanine dipeptidase [K08641; EC 3.4.13.22]
* A4R43_19535: D-alanine--D-alanine ligase A [K01921; EC 6.3.2.4]
* A4R43_30465: D-alanine--D-alanine ligase [K01921; EC 6.3.2.4]
* A4R43_34205: alanine racemase [K01775; EC 5.1.1.1]
* A4R43_21440: lactate dehydrogenase [K18347; EC 1.1.1.-]
* vanB (A4R43_21435): D-alanine--D-alanine ligase [K15739; EC 6.1.2.1]
* A4R43_16585: UDP-N-acetylmuramoyl-tripeptide--D-alanyl-D-alanine ligase [K01929; EC 6.3.2.10]
* A4R43_24750: UDP-N-acetylmuramoyl-tripeptide--D-alanyl-D-alanine ligase [K01929; EC 6.3.2.10]
* A4R43_16580: phospho-N-acetylmuramoyl-pentapeptide-transferase [K01000; EC 2.7.8.13]
* A4R43_16565: UDP-N-acetylglucosamine--N-acetylmuramyl-(pentapeptide) pyrophosphoryl-undecaprenol N-acetylglucosamine transferase [K02563; EC 2.4.1.227]
* A4R43_21420: UDP-N-acetylglucosamine--N-acetylmuramyl-(pentapeptide) pyrophosphoryl-undecaprenol N-acetylglucosamine transferase [K02563; EC 2.4.1.227]
* A4R43_21405: peptidase M15 [K07260; EC 3.4.17.14]
* A4R43_38765: peptidase M15 [K07260; EC 3.4.17.14]
